1,4-dihydroxy-2-naphthoate biosynthesis in Escherichia coli APEC O1

Class: Quinol/quinone metabolism. Proteins placed by automatic annotation (unreviewed entries).

Sub-pathway: 1,4-dihydroxy-2-naphthoate from chorismate
Step 1 of 7: isochorismate synthase (EC 5.4.4.2). Genes: menF (APECO1_4296, A0A0H2Z0V3)
  chorismate = isochorismate [RHEA:18985]
Step 5 of 7: o-succinylbenzoate--CoA ligase (EC 6.2.1.26). Genes: menE (APECO1_4301, A0A0H2Z0Q7)
  2-succinylbenzoate + ATP + CoA = 2-succinylbenzoyl-CoA + AMP + diphosphate [RHEA:17009]
Step 6 of 7: 1,4-dihydroxy-2-naphthoyl-CoA synthase (EC 4.1.3.36). Genes: menB (APECO1_4299, A0A0H2Z0V2)
  2-succinylbenzoyl-CoA + H(+) = 1,4-dihydroxy-2-naphthoyl-CoA + H2O [RHEA:26562]
Step 7 of 7: 1,4-dihydroxy-2-naphthoyl-CoA hydrolase (EC 3.1.2.28). Genes: ydiI (APECO1_763, A0A0H2YZV0)
  1,4-dihydroxy-2-naphthoyl-CoA + H2O = 1,4-dihydroxy-2-naphthoate + CoA + H(+) [RHEA:26309]
